# O-Antigen nucleotide sugar biosynthesis - Spirosoma taeanense
KEGG pathway stae00541
Organism: Spirosoma taeanense (Prokaryotes > Bacteria > Bacteroidota > Spirosoma)
Genes are placed on KEGG's reference pathway by orthology. The organism may not use every step.
Only part of this genome's gene assignments is listed here.
Class: Metabolism > Glycan biosynthesis and metabolism

ADP-LDmanHep biosynthesis, sedoheptulose-7P => ADP-LDmanHep (module M00064, complete in this genome)
(1) Sedoheptulose 7-phosphate <=> D-glycero-beta-D-manno-Heptose 7-phosphate (R05645, EC 5.3.1.28). Catalysed by D-sedoheptulose 7-phosphate isomerase: lpcA (HNV11_00655), HNV11_15675.
(2) D-glycero-beta-D-manno-Heptose 7-phosphate => D-glycero-beta-D-manno-Heptose 1,7-bisphosphate. ATP + D-glycero-beta-D-manno-Heptose 7-phosphate <=> ADP + D-glycero-beta-D-manno-Heptose 1,7-bisphosphate (R05646, EC 2.7.1.167). Catalysed by D-glycero-beta-D-manno-heptose-7-phosphate kinase: HNV11_01410.
(3) D-glycero-beta-D-manno-Heptose 1,7-bisphosphate => D-glycero-beta-D-manno-Heptose 1-phosphate. D-glycero-beta-D-manno-Heptose 1,7-bisphosphate + H2O <=> D-glycero-beta-D-manno-Heptose 1-phosphate + Orthophosphate (R05647, EC 3.1.3.82). Catalysed by D-glycero-D-manno-heptose 1,7-bisphosphate phosphatase: HNV11_23065.
(4) D-glycero-beta-D-manno-Heptose 1-phosphate => ADP-D-glycero-beta-D-manno-heptose. ATP + D-glycero-beta-D-manno-Heptose 1-phosphate <=> Diphosphate + ADP-D-glycero-beta-D-manno-heptose (R05644, EC 2.7.7.70). Catalysed by D-glycero-beta-D-manno-heptose 1-phosphate adenylyltransferase: rfaE2 (HNV11_05440).
(5) ADP-D-glycero-beta-D-manno-heptose <=> ADP-L-glycero-beta-D-manno-heptose (R05176, EC 5.1.3.20). Catalysed by ADP-L-glycero-D-manno-heptose 6-epimerase: rfaD (HNV11_18920).

CMP-KDO biosynthesis, ribulose-5P => CMP-KDO (module M00063, complete in this genome)
(1) D-Ribulose 5-phosphate <=> D-Arabinose 5-phosphate. D-Arabinose 5-phosphate <=> D-Ribulose 5-phosphate (R01530, EC 5.3.1.13). Catalysed by arabinose-5-phosphate isomerase: HNV11_00175.
(2) D-Arabinose 5-phosphate => 3-Deoxy-D-manno-octulosonate 8-phosphate. 3-Deoxy-D-manno-octulosonate 8-phosphate + Orthophosphate <=> Phosphoenolpyruvate + D-Arabinose 5-phosphate + H2O (R03254, EC 2.5.1.55). Catalysed by 2-dehydro-3-deoxyphosphooctonate aldolase (KDO 8-P synthase): kdsA (HNV11_08280).
(3) 3-Deoxy-D-manno-octulosonate 8-phosphate => 3-Deoxy-D-manno-octulosonate. 3-Deoxy-D-manno-octulosonate 8-phosphate + H2O <=> 3-Deoxy-D-manno-octulosonate + Orthophosphate (R03350, EC 3.1.3.45). Catalysed by 3-deoxy-D-manno-octulosonate 8-phosphate phosphatase (KDO 8-P phosphatase): HNV11_08285, HNV11_22600.
(4) 3-Deoxy-D-manno-octulosonate => CMP-3-deoxy-D-manno-octulosonate. CTP + 3-Deoxy-D-manno-octulosonate <=> Diphosphate + CMP-3-deoxy-D-manno-octulosonate (R03351, EC 2.7.7.38). Catalysed by 3-deoxy-manno-octulosonate cytidylyltransferase (CMP-KDO synthetase): kdsB (HNV11_08290).

dTDP-L-Rha biosynthesis, Glc-1P => dTDP-L-Rha (module M00793, complete in this genome)
(1) D-Glucose 1-phosphate => dTDP-glucose. dTTP + D-Glucose 1-phosphate <=> Diphosphate + dTDP-glucose (R02328, EC 2.7.7.24). Catalysed by glucose-1-phosphate thymidylyltransferase: rfbA (HNV11_02590).
(2) dTDP-glucose => dTDP-4-oxo-6-deoxy-D-glucose. dTDP-glucose <=> dTDP-4-oxo-6-deoxy-D-glucose + H2O (R06513, EC 4.2.1.46). Catalysed by dTDP-glucose 4,6-dehydratase: rfbB (HNV11_02595), HNV11_18975.
(3) dTDP-4-oxo-6-deoxy-D-glucose <=> dTDP-4-dehydro-beta-L-rhamnose (R06514, EC 5.1.3.13). Catalysed by dTDP-4-dehydrorhamnose 3,5-epimerase: HNV11_04850, rfbC (HNV11_05400).
(4) dTDP-4-dehydro-beta-L-rhamnose => dTDP-L-rhamnose. dTDP-L-rhamnose + NADP+ <=> dTDP-4-dehydro-beta-L-rhamnose + NADPH + H+ (R02777, EC 1.1.1.133). Catalysed by dTDP-4-dehydrorhamnose reductase: HNV11_02015.

GDP-L-Fuc biosynthesis, GDP-Man => GDP-L-Fuc (module M01016, complete in this genome)
(1) GDP-mannose => GDP-4-dehydro-6-deoxy-D-mannose. GDP-mannose <=> GDP-4-dehydro-6-deoxy-D-mannose + H2O (R00888, EC 4.2.1.47). Catalysed by GDPmannose 4,6-dehydratase: HNV11_02365, gmd (HNV11_23640).
(2) GDP-4-dehydro-6-deoxy-D-mannose => GDP-L-fucose. GDP-L-fucose + NADP+ <=> GDP-4-dehydro-6-deoxy-D-mannose + NADPH + H+ (R05692, EC 1.1.1.271). Catalysed by GDP-L-fucose synthase: HNV11_21875.

GDP-DDmanHep biosynthesis, sedoheptulose-7P => GDP-DDmanHep (module M01028, partly present)
(1) Sedoheptulose 7-phosphate <=> D-glycero-alpha-D-manno-Heptose 7-phosphate (R09769, EC 5.3.1.28). Catalysed by D-sedoheptulose 7-phosphate isomerase: lpcA, HNV11_15675.
(2) D-glycero-alpha-D-manno-Heptose 7-phosphate => D-glycero-alpha-D-manno-Heptose 1,7-bisphosphate. D-glycero-alpha-D-manno-Heptose 7-phosphate + ATP <=> D-glycero-alpha-D-manno-Heptose 1,7-bisphosphate + ADP (R09770, EC 2.7.1.168). Catalysed by D-glycero-alpha-D-manno-heptose-7-phosphate kinase: HNV11_01635.
(3) D-glycero-alpha-D-manno-Heptose 1,7-bisphosphate => D-glycero-alpha-D-manno-Heptose 1-phosphate. D-glycero-alpha-D-manno-Heptose 1,7-bisphosphate + H2O <=> D-glycero-alpha-D-manno-Heptose 1-phosphate + Orthophosphate (R09771, EC 3.1.3.83). Catalysed by D-glycero-D-manno-heptose 1,7-bisphosphate phosphatase: HNV11_23065.
(4) D-glycero-alpha-D-manno-Heptose 1-phosphate => GDP-D-glycero-alpha-D-manno-heptose. Reaction R09772.

CMP-Pse5Ac7Ac biosynthesis, UDP-GlcNAc => CMP-Pse5Ac7Ac (module M01007, partly present)
(1) UDP-N-acetyl-alpha-D-glucosamine => UDP-2-acetamido-2,6-dideoxy-beta-L-arabino-hexos-4-ulose. UDP-N-acetyl-alpha-D-glucosamine <=> UDP-2-acetamido-2,6-dideoxy-beta-L-arabino-hexos-4-ulose + H2O (R09697, EC 4.2.1.115). Catalysed by UDP-N-acetylglucosamine 4,6-dehydratase: pseB (HNV11_17730).
(2) UDP-2-acetamido-2,6-dideoxy-beta-L-arabino-hexos-4-ulose => UDP-4-amino-4,6-dideoxy-N-acetyl-beta-L-altrosamine. Reaction R09825.
(3) UDP-4-amino-4,6-dideoxy-N-acetyl-beta-L-altrosamine => UDP-2,4-bis(acetamido)-2,4,6-trideoxy-beta-L-altropyranose. Reaction R09842.
(4) UDP-2,4-bis(acetamido)-2,4,6-trideoxy-beta-L-altropyranose => 2,4-Bis(acetamido)-2,4,6-trideoxy-beta-L-altropyranose. UDP-2,4-bis(acetamido)-2,4,6-trideoxy-beta-L-altropyranose + H2O <=> 2,4-Bis(acetamido)-2,4,6-trideoxy-beta-L-altropyranose + UDP (R09834, EC 3.6.1.57). Catalysed by UDP-2,4-diacetamido-2,4,6-trideoxy-beta-L-altropyranose hydrolase: pseG (HNV11_17750).
(5) 2,4-Bis(acetamido)-2,4,6-trideoxy-beta-L-altropyranose => Pseudaminic acid. Reaction R09841.
(6) Pseudaminic acid => CMP-pseudaminic acid. Pseudaminic acid + CTP <=> CMP-pseudaminic acid + Diphosphate (R09843, EC 2.7.7.81). Catalysed by pseudaminic acid cytidylyltransferase: pseF (HNV11_17745).

UDP-GalNAcA biosynthesis, UDP-GlcNAc => UDP-GalNAcA (module M01036, partly present)
(1) UDP-N-acetyl-alpha-D-glucosamine => UDP-N-acetyl-2-amino-2-deoxy-D-glucuronate. UDP-N-acetyl-alpha-D-glucosamine + 2 NAD+ + H2O <=> UDP-N-acetyl-2-amino-2-deoxy-D-glucuronate + 2 NADH + 2 H+ (R00421, EC 1.1.1.136). Catalysed by UDP-N-acetyl-D-glucosamine/UDP-N-acetyl-D-galactosamine dehydrogenase: HNV11_18245.
(2) UDP-N-acetyl-2-amino-2-deoxy-D-glucuronate <=> UDP-N-acetyl-D-galactosaminuronic acid. Reaction R08706.
(3) From the substrate of step 1: UDP-N-acetyl-alpha-D-glucosamine => UDP-N-acetyl-D-galactosamine. Reaction R00418.
(4) UDP-N-acetyl-D-galactosamine => UDP-N-acetyl-D-galactosaminuronic acid. UDP-N-acetyl-D-galactosamine + 2 NAD+ + H2O <=> UDP-N-acetyl-D-galactosaminuronic acid + 2 NADH + 2 H+ (R06894, EC 1.1.1.-). Catalysed by UDP-N-acetyl-D-glucosamine/UDP-N-acetyl-D-galactosamine dehydrogenase: HNV11_18245.

Further reactions
- UDP-glucose => UDP-glucuronate. UDP-glucose + H2O + 2 NAD+ <=> UDP-glucuronate + 2 NADH + 2 H+ (R00286, EC 1.1.1.22). Catalysed by UDPglucose 6-dehydrogenase: HNV11_18980.
- CDP-3,6-dideoxy-D-glucose <=> CDP-3,6-dideoxy-D-mannose (R04266, EC 5.1.3.10). Catalysed by CDP-paratose 2-epimerase: HNV11_04440, HNV11_22280.
- UDP-N-acetyl-2-amino-2-deoxy-D-glucuronate => UDP-2-acetamido-2-deoxy-alpha-D-ribo-hex-3-uluronate. UDP-N-acetyl-2-amino-2-deoxy-D-glucuronate + NAD+ <=> UDP-2-acetamido-2-deoxy-alpha-D-ribo-hex-3-uluronate + NADH + H+ (R10140, EC 1.1.1.335). Catalysed by UDP-N-acetyl-2-amino-2-deoxyglucuronate dehydrogenase: HNV11_19265.
- UDP-N-acetyl-alpha-D-glucosamine <=> UDP-N-acetyl-D-mannosamine (R00420, EC 5.1.3.14). Catalysed by UDP-N-acetylglucosamine 2-epimerase (non-hydrolysing): wecB (HNV11_18190).
- D-Mannose 1-phosphate <=> GDP-mannose. GTP + D-Mannose 1-phosphate <=> Diphosphate + GDP-mannose (R00885, EC 2.7.7.13). Catalysed by mannose-1-phosphate guanylyltransferase: HNV11_22345.
- D-Glucose 1-phosphate <=> UDP-glucose. UTP + D-Glucose 1-phosphate <=> Diphosphate + UDP-glucose (R00289, EC 2.7.7.9). Catalysed by UTP--glucose-1-phosphate uridylyltransferase: galU (HNV11_01640).

Modules complete in this genome
- CMP-KDO biosynthesis, ribulose-5P => CMP-KDO (M00063)
- ADP-LDmanHep biosynthesis, sedoheptulose-7P => ADP-LDmanHep (M00064)
- dTDP-L-Rha biosynthesis, Glc-1P => dTDP-L-Rha (M00793)
- GDP-L-Fuc biosynthesis, GDP-Man => GDP-L-Fuc (M01016)
